UDP-alpha-D-glucuronate biosynthesis in Rugosimonospora africana

Class: Nucleotide-sugar biosynthesis. Proteins placed by automatic annotation (unreviewed entries).

Sub-pathway: UDP-alpha-D-glucuronate from UDP-alpha-D-glucose
Step 1 of 1: UDP-glucose 6-dehydrogenase (EC 1.1.1.22). Genes: Raf01_02120 (A0A8J3VMI8)
  UDP-alpha-D-glucose + 2 NAD(+) + H2O = UDP-alpha-D-glucuronate + 2 NADH + 3 H(+) [RHEA:23596]
